A KEGG organism pathway
Organism: Paucibacter sp. KCTC 42545 (Prokaryotes > Bacteria > Betaproteobacteria > Roseateles)
Projected from a reference pathway through KEGG orthologs, so not all of it need apply to this organism.
Only part of this genome's gene assignments is listed here.

Reaction sequence 1
1) Nitrate <=> Nitrite. Nitrite + Acceptor + H2O <=> Nitrate + Reduced acceptor (R00798, EC 1.7.99.-). Catalysed by assimilatory nitrate reductase catalytic subunit: AT984_19665; nitrate reductase (cytochrome): AT984_21625.
2) Nitrite => Ammonia. Ammonia + 3 NAD+ + 2 H2O <=> Nitrite + 3 NADH + 3 H+ (R00787, EC 1.7.1.4). Catalysed by nitrite reductase [NAD(P)H] small subunit: AT984_19670; nitrite reductase [NAD(P)H] large subunit: AT984_19675. Alternatively: Ammonia + 3 NADP+ + 2 H2O <=> Nitrite + 3 NADPH + 3 H+ (R00789, EC 1.7.1.4). Catalysed by nitrite reductase [NAD(P)H] small subunit: AT984_19670; nitrite reductase [NAD(P)H] large subunit: AT984_19675.

Further reactions
Nitrite => Nitric oxide. Nitric oxide + H2O + Ferricytochrome c <=> Nitrite + Ferrocytochrome c + H+ (R00783, EC 1.7.2.1). Catalysed by nitrite reductase (NO-forming) / hydroxylamine reductase: AT984_08175.
Nitrite => Nitric oxide. Nitric oxide + H2O + Oxidized azurin <=> Nitrite + Reduced azurin + H+ (R00785, EC 1.7.2.1). Catalysed by nitrite reductase (NO-forming) / hydroxylamine reductase: AT984_08175.
Nitric oxide => Nitrous oxide. 2 Nitric oxide + 2 Ferrocytochrome c + 2 H+ <=> Nitrous oxide + 2 Ferricytochrome c + H2O (R00294, EC 1.7.2.5). Catalysed by nitric oxide reductase subunit B: AT984_08255.
Nitrate => Nitrite. 2 Ferrocytochrome + Nitrate <=> 2 Ferricytochrome + Nitrite + H2O (R03071, EC 1.9.6.1). Catalysed by nitrate reductase (cytochrome): AT984_21625.
Ammonia => L-Glutamine. ATP + L-Glutamate + Ammonia <=> ADP + Orthophosphate + L-Glutamine (R00253, EC 6.3.1.2). Catalysed by glutamine synthetase: AT984_02995, AT984_07365, AT984_07990, AT984_20235.
L-Glutamate <=> Ammonia. L-Glutamate + NAD+ + H2O <=> 2-Oxoglutarate + Ammonia + NADH + H+ (R00243, EC 1.4.1.2, 1.4.1.3). Catalysed by glutamate dehydrogenase (NAD(P)+): AT984_17730; glutamate dehydrogenase: AT984_06335.
L-Glutamate <=> Ammonia. L-Glutamate + NADP+ + H2O <=> 2-Oxoglutarate + Ammonia + NADPH + H+ (R00248, EC 1.4.1.13, 1.4.1.3). Catalysed by glutamate dehydrogenase (NAD(P)+): AT984_17730; glutamate synthase (NADPH) large chain: AT984_14910; glutamate synthase (NADPH) small chain: gltD (AT984_14905).
L-Glutamine => L-Glutamate. 2 L-Glutamate + NADP+ <=> L-Glutamine + 2-Oxoglutarate + NADPH + H+ (R00114, EC 1.4.1.13). Catalysed by glutamate synthase (NADPH) large chain: AT984_14910; glutamate synthase (NADPH) small chain: gltD.
CO2 => HCO3-. HCO3- + H+ <=> CO2 + H2O (R10092, EC 4.2.1.1). Catalysed by carbonic anhydrase: AT984_00990; carbonic anhydrase: AT984_07400.
Hydroxylamine => Ammonia. Ammonia + NAD+ + H2O <=> Hydroxylamine + NADH + H+ (R00143, EC 1.7.99.1). Catalysed by nitrite reductase (NO-forming) / hydroxylamine reductase: AT984_08175.
2-Nitropropane => Nitrite. Ethylnitronate + Oxygen + Reduced FMN <=> Acetaldehyde + Nitrite + FMN + H2O (R00025, EC 1.13.12.16). Catalysed by nitronate monooxygenase: AT984_11130, AT984_12695.

Other genes on the map
AT984_19690: nitrate transporter [K15576]
AT984_19685: nitrate ABC transporter permease [K15577]
AT984_19680: nitrate ABC transporter ATP-binding protein [K15578; EC 7.3.2.4]

This pathway is Nitrogen metabolism - Paucibacter sp. KCTC 42545.
KEGG pathway pkt00910
Class: Metabolism > Energy metabolism

The biological process of the nitrogen cycle is a complex interplay among different microorganisms catalyzing different reactions, where nitrogen is found in various oxidation states ranging from +5 in nitrate to -3 in ammonia. The core nitrogen cycle involves four reduction pathways and two oxidation pathways. Nitrogen fixation is the process of reducing atmospheric molecular nitrogen to ammonia, a biologically useful reduced form incorporated into amino acids and other vital compounds. The ability of fixing atmospheric nitrogen by the nitrogenase enzyme complex is present in restricted prokaryotes (diazotrophs). The other reduction pathways are assimilatory nitrate reduction and dissimilatory nitrate reduction both for conversion to ammonia, and denitrification. Denitrification is a respiration in which nitrate or nitrite is reduced as a terminal electron acceptor under low oxygen or anoxic conditions, producing gaseous nitrogen compounds (N2, NO and N2O) to the atmosphere. The two oxidation pathways are nitrification and anaerobic ammonium oxidation (anammox). Nitrification is the oxidation of ammonia (NH3) with oxygen into nitrite followed by the oxidation of nitrite into nitrate. The first step is performed by ammonia-oxidizing microorganisms (e.g., Nitrosomonas and Nitrosococcus) and the second step by nitrite-oxidizing microorganisms (e.g., Nitrobacter). Anammox is a biochemical process of oxidizing ammonium (NH4+) into dinitrogen gas (N2) using nitrite as an electron acceptor. It occurs in the anammoxosome, a membrane bound compartment inside the cytoplasm, of anammox bacteria (e.g., Planctomycetes).

Modules complete in this genome
Assimilatory nitrate reduction, nitrate => ammonia (M00531)
